MapMan bin: protein > targeting > secretory pathway > unspecified;protein > targeting > secretory pathway > ER
Species: Chlamydomonas reinhardtii
Database: MapMan bin assignment (MapMan 3, JGI v5.5)
Parent bin: protein > targeting > secretory pathway > unspecified;protein > targeting > secretory pathway

Genes assigned to this bin (2):
- CHLRE_02g095070v5 (uncharacterized protein)
- CHLRE_16g683950v5 (uncharacterized protein)
